Thiamine diphosphate biosynthesis in Vibrio xiamenensis

Class: Cofactor biosynthesis. Proteins placed by automatic annotation (unreviewed entries).

Sub-pathway: 4-methyl-5-(2-phosphoethyl)-thiazole from 5-(2-hydroxyethyl)-4-methylthiazole
Step 1 of 1: hydroxyethylthiazole kinase (EC 2.7.1.50). Genes: thiM (SAMN04488136_102200, A0A1G7XT38)
  5-(2-hydroxyethyl)-4-methylthiazole + ATP = 4-methyl-5-(2-phosphooxyethyl)-thiazole + ADP + H(+) [RHEA:24212]

Sub-pathway: thiamine phosphate from 4-amino-2-methyl-5-diphosphomethylpyrimidine and 4-methyl-5-(2-phosphoethyl)-thiazole
Step 1 of 1: thiamine phosphate synthase (EC 2.5.1.3). Genes: thiE (SAMN04488136_1197, A0A1G8DAG3)
  4-methyl-5-(2-phosphooxyethyl)-thiazole + 4-amino-2-methyl-5-(diphosphooxymethyl)pyrimidine + H(+) = thiamine phosphate + diphosphate [RHEA:22328]
  2-[(2R,5Z)-2-carboxy-4-methylthiazol-5(2H)-ylidene]ethyl phosphate + 4-amino-2-methyl-5-(diphosphooxymethyl)pyrimidine + 2 H(+) = thiamine phosphate + CO2 + diphosphate [RHEA:47844]
  2-(2-carboxy-4-methylthiazol-5-yl)ethyl phosphate + 4-amino-2-methyl-5-(diphosphooxymethyl)pyrimidine + 2 H(+) = thiamine phosphate + CO2 + diphosphate [RHEA:47848]
Step 1 of 1: thiamine phosphate synthase (EC 2.5.1.3). Genes: thiE (SAMN04488136_102201, A0A1G7XSS3)
  4-methyl-5-(2-phosphooxyethyl)-thiazole + 4-amino-2-methyl-5-(diphosphooxymethyl)pyrimidine + H(+) = thiamine phosphate + diphosphate [RHEA:22328]
  2-(2-carboxy-4-methylthiazol-5-yl)ethyl phosphate + 4-amino-2-methyl-5-(diphosphooxymethyl)pyrimidine + 2 H(+) = thiamine phosphate + CO2 + diphosphate [RHEA:47848]
  2-[(2R,5Z)-2-carboxy-4-methylthiazol-5(2H)-ylidene]ethyl phosphate + 4-amino-2-methyl-5-(diphosphooxymethyl)pyrimidine + 2 H(+) = thiamine phosphate + CO2 + diphosphate [RHEA:47844]

Sub-pathway: thiamine diphosphate from thiamine phosphate
Step 1 of 1: thiamine-phosphate kinase (EC 2.7.4.16). Genes: thiL (SAMN04488136_12450, A0A1G8EEF8)
  thiamine phosphate + ATP = thiamine diphosphate + ADP [RHEA:15913]

Not placed at a step:
Member: tRNA uracil 4-sulfurtransferase (EC 2.8.1.4). Genes: thiI (SAMN04488136_1457, A0A1G8H592)
  [ThiI sulfur-carrier protein]-S-sulfanyl-L-cysteine + a uridine in tRNA + 2 reduced [2Fe-2S]-[ferredoxin] + ATP + H(+) = [ThiI sulfur-carrier protein]-L-cysteine + a 4-thiouridine in tRNA + 2 oxidized [2Fe-2S]-[ferredoxin] + AMP + diphosphate [RHEA:24176]
  [ThiS sulfur-carrier protein]-C-terminal Gly-Gly-AMP + S-sulfanyl-L-cysteinyl-[cysteine desulfurase] + AH2 = [ThiS sulfur-carrier protein]-C-terminal-Gly-aminoethanethioate + L-cysteinyl-[cysteine desulfurase] + A + AMP + 2 H(+) [RHEA:43340]
Member: phosphomethylpyrimidine synthase (EC 4.1.99.17). Genes: thiC (SAMN04488136_1196, A0A1G8D981)
  5-amino-1-(5-phospho-beta-D-ribosyl)imidazole + S-adenosyl-L-methionine = 4-amino-2-methyl-5-(phosphooxymethyl)pyrimidine + CO + 5'-deoxyadenosine + formate + L-methionine + 3 H(+) [RHEA:24840]
Member: thiazole synthase (EC 2.8.1.10). Genes: thiG (SAMN04488136_11910, A0A1G8D9G8)
  [ThiS sulfur-carrier protein]-C-terminal-Gly-aminoethanethioate + 2-iminoacetate + 1-deoxy-D-xylulose 5-phosphate = [ThiS sulfur-carrier protein]-C-terminal Gly-Gly + 2-[(2R,5Z)-2-carboxy-4-methylthiazol-5(2H)-ylidene]ethyl phosphate + 2 H2O + H(+) [RHEA:26297]
Other members. Genes: SAMN04488136_102199 (A0A1G7XSY5)
